# Oxidative phosphorylation - Klebsiella huaxiensis
KEGG pathway klw00190
Organism: Klebsiella huaxiensis (Prokaryotes > Bacteria > Enterobacteria > Klebsiella)
Genes are placed on KEGG's reference pathway by orthology. The organism may not use every step.
Class: Metabolism > Energy metabolism

Reactions
Succinate + Quinone => Fumarate + Hydroquinone. Quinone + Succinate <=> Hydroquinone + Fumarate (R02164, EC 1.3.5.1). Catalysed by succinate dehydrogenase flavoprotein subunit: DA718_19730; succinate dehydrogenase iron-sulfur subunit: DA718_19725; succinate dehydrogenase cytochrome b subunit: DA718_19740; succinate dehydrogenase membrane anchor subunit: DA718_19735; succinate dehydrogenase flavoprotein subunit: DA718_26470; succinate dehydrogenase iron-sulfur subunit: DA718_26475; succinate dehydrogenase subunit C: frdC (DA718_26480); succinate dehydrogenase subunit D: frdD (DA718_26485).
Ubiquinone + NADH + H+ => Ubiquinol + NAD+. Ubiquinone + NADH + H+ + 4 H+ <=> Ubiquinol + NAD+ + 4 H+ (R11945, EC 7.1.1.2). Catalysed by NADH-quinone oxidoreductase subunit A: nuoA (DA718_08440); NADH-quinone oxidoreductase subunit E: nuoE (DA718_08455); NADH-quinone oxidoreductase subunit F: nuoF (DA718_08460); NADH-quinone oxidoreductase subunit G: nuoG (DA718_08465); NADH-quinone oxidoreductase subunit H: nuoH (DA718_08470); NADH-quinone oxidoreductase subunit I: nuoI (DA718_08475); NADH-quinone oxidoreductase subunit J: DA718_08480; NADH-quinone oxidoreductase subunit K: nuoK (DA718_08485); NADH-quinone oxidoreductase subunit L: DA718_08490; NADH-quinone oxidoreductase subunit M: DA718_08495; NADH-quinone oxidoreductase subunit N: nuoN (DA718_08500); NADH-quinone oxidoreductase subunit C/D: DA718_08450.

Other genes on the map
DA718_08445: NADH-quinone oxidoreductase subunit
DA718_01640: NAD(P)/FAD-dependent oxidoreductase [K03885; EC 1.6.5.9]
DA718_17140: NAD(P)/FAD-dependent oxidoreductase [K03885; EC 1.6.5.9]
petA (DA718_08950): ubiquinol-cytochrome c reductase iron-sulfur subunit [K00411; EC 7.1.1.8]
DA718_08955: cytochrome b [K00412]
DA718_08960: cytochrome c1 [K00413]
cyoE (DA718_22180): protoheme IX farnesyltransferase [K02257; EC 2.5.1.141]
DA718_22175: cytochrome o ubiquinol oxidase subunit IV [K02300]
DA718_22170: cytochrome o ubiquinol oxidase subunit III [K02299]
DA718_22165: cytochrome o ubiquinol oxidase subunit I [K02298; EC 7.1.1.3]
DA718_22160: cytochrome o ubiquinol oxidase subunit II [K02297; EC 7.1.1.3]
DA718_15230: cytochrome ubiquinol oxidase subunit I [K00425; EC 7.1.1.7]
DA718_18105: cytochrome ubiquinol oxidase subunit I [K00425; EC 7.1.1.7]
cydA (DA718_19600): cytochrome bd-I ubiquinol oxidase subunit CydA [K00425; EC 7.1.1.7]
cydB (DA718_15235): cytochrome d ubiquinol oxidase subunit II [K00426; EC 7.1.1.7]
cydB (DA718_18100): cytochrome d ubiquinol oxidase subunit II [K00426; EC 7.1.1.7]
DA718_19595: cytochrome d ubiquinol oxidase subunit II [K00426; EC 7.1.1.7]
cydX (DA718_19590): cytochrome bd-I oxidase subunit CydX [K00424; EC 7.1.1.7]
atpA (DA718_29420): F0F1 ATP synthase subunit alpha [K02111; EC 7.1.2.2, 7.2.2.1]
atpD (DA718_29430): F0F1 ATP synthase subunit beta [K02112; EC 7.1.2.2, 7.2.2.1]
atpG (DA718_29425): F0F1 ATP synthase subunit gamma [K02115]
atpH (DA718_29415): F0F1 ATP synthase subunit delta [K02113]
atpC (DA718_29435): F0F1 ATP synthase subunit epsilon [K02114]
atpB (DA718_29400): F0F1 ATP synthase subunit [K02108]
atpF (DA718_29410): F0F1 ATP synthase subunit [K02109]
atpE (DA718_29405): F0F1 ATP synthase subunit [K02110]

Modules complete in this genome
Fumarate reductase, prokaryotes (M00150)
Cytochrome bd ubiquinol oxidase (M00153)
NADH:quinone oxidoreductase, prokaryotes (M00144)
Succinate dehydrogenase, prokaryotes (M00149)
Cytochrome bc1 complex respiratory unit (M00151)
Cytochrome o ubiquinol oxidase (M00417)
F-type ATPase, prokaryotes and chloroplasts (M00157)
